MapMan bin: Photosynthesis > photophosphorylation > cytochrome b6/f complex > assembly > CCB cytochrome b6 maturation system (system IV) > assembly factor (CCB4)
Species: Elaeis guineensis
Database: MapMan bin assignment (PLAZA 5.0)
Identifier: 1.1.2.9.1.4
Parent bin: Photosynthesis > photophosphorylation > cytochrome b6/f complex > assembly > CCB cytochrome b6 maturation system (system IV)

Genes assigned to this bin (1):
- p5.00_sc00469_p0001
